EMBL GEMs Nocardiopsis sinuspersici UTMC102: Histidine metabolism
Organism: Nocardiopsis sinuspersici UTMC102
16 reactions and 20 genes.
The model file names no subsystems; reactions are grouped by the subsystem or pathway that their identifiers have in BiGG, VMH, KEGG or MetaCyc, so a group may be only a fragment of its pathway.

1. Allantoate amidinohydrolase  reversible (ALLTAHr), EC 3.5.3.4
   Allantoate + H2O <=> (-)-Ureidoglycolate + Urea  (cytosol)
   Genes: WP_077689362.1 or WP_077691002.1

2. Phosphoribosylpyrophosphate synthetase (PRPPS), EC 2.7.6.1
   ATP + Alpha-D-Ribose 5-phosphate <=> AMP + H+ + 5-Phospho-alpha-D-ribose 1-diphosphate  (cytosol)
   Genes: WP_077690824.1 or WP_077693650.1

3. ATP phosphoribosyltransferase (ATPPRT), EC 2.4.2.17
   ATP + 5-Phospho-alpha-D-ribose 1-diphosphate => Diphosphate + 1-(5-Phosphoribosyl)-ATP  (cytosol)
   Genes: WP_077693693.1

4. Phosphoribosyl-ATP pyrophosphatase (PRATPP), EC 3.6.1.31
   H2O + 1-(5-Phosphoribosyl)-ATP => H+ + Diphosphate + 1-(5-Phosphoribosyl)-AMP  (cytosol)
   Genes: WP_014913038.1

5. Phosphoribosyl-AMP cyclohydrolase (PRAMPC), EC 3.5.4.19
   H2O + 1-(5-Phosphoribosyl)-AMP => 1-(5-Phosphoribosyl)-5-[(5-phosphoribosylamino)methylideneamino]imidazole-4-carboxamide  (cytosol)
   Genes: WP_077691167.1

6. 1-(5-phosphoribosyl)-5-[(5-phosphoribosylamino)methylideneamino)imidazole-4-carboxamide isomerase (PRMICI), EC 5.3.1.16
   1-(5-Phosphoribosyl)-5-[(5-phosphoribosylamino)methylideneamino]imidazole-4-carboxamide <=> 5-[(5-phospho-1-deoxyribulos-1-ylamino)methylideneamino]-1-(5-phosphoribosyl)imidazole-4-carboxamide  (cytosol)
   Genes: WP_077691173.1

7. Imidazole-glycerol-3-phosphate synthase (IG3PS), EC 4.1.3.-
   L-Glutamine + 5-[(5-phospho-1-deoxyribulos-1-ylamino)methylideneamino]-1-(5-phosphoribosyl)imidazole-4-carboxamide => 5-Amino-1-(5-Phospho-D-ribosyl)imidazole-4-carboxamide + D-erythro-1-(Imidazol-4-yl)glycerol 3-phosphate + L-Glutamate + H+  (cytosol)
   Genes: WP_077691172.1

8. Imidazoleglycerol-phosphate dehydratase (IGPDH), EC 4.2.1.19
   D-erythro-1-(Imidazol-4-yl)glycerol 3-phosphate => H2O + 3-(Imidazol-4-yl)-2-oxopropyl phosphate  (cytosol)
   Genes: WP_077691175.1

9. Histidinol-phosphate transaminase (HSTPT), EC 2.6.1.9
   L-Glutamate + 3-(Imidazol-4-yl)-2-oxopropyl phosphate => 2-Oxoglutarate + L-Histidinol phosphate  (cytosol)
   Genes: WP_077691176.1 or WP_077692754.1

10. Histidinol-phosphatase (HISTP), EC 3.1.3.15
   H2O + L-Histidinol phosphate => L-Histidinol + Phosphate  (cytosol)
   Genes: WP_077689906.1 or WP_077693605.1

11. Histidinol dehydrogenase (HISTD), EC 1.1.1.23
   H2O + L-Histidinol + 2 NAD+ => 3 H+ + L-Histidine + 2 NADH  (cytosol)
   Genes: WP_077693586.1

12. Histidase r (HISDr), EC 4.3.1.3
   L-Histidine => Ammonium + Urocanate  (cytosol)
   Genes: WP_077693569.1

13. Urocanase (URCN), EC 4.2.1.49
   H2O + Urocanate => 4-Imidazolone-5-propanoate  (cytosol)
   Genes: WP_077691003.1

14. Imidazolonepropionase (IZPN), EC 3.5.2.7
   H2O + 4-Imidazolone-5-propanoate => H+ + N-Formimidoyl-L-glutamate  (cytosol)
   Genes: WP_077689331.1 or WP_077691001.1

15. FORGLUIH, EC 3.5.3.13
   2 H+ + H2O + N-Formimidoyl-L-glutamate => Ammonia + N-Formyl-L-glutamate  (cytosol)
   Genes: WP_077693568.1

16. N-Formyl-L-glutamate amidohydrolase (NFORGLUAH), EC 3.5.1.68
   H2O + N-Formyl-L-glutamate => Formate + L-Glutamate + 2 H+  (cytosol)

Genes: WP_077689362.1, WP_077691002.1, WP_077693693.1, WP_077693568.1, WP_077693569.1, WP_077693586.1, WP_077689906.1, WP_077693605.1, WP_077691176.1, WP_077692754.1, WP_077691172.1, WP_077691175.1, WP_077689331.1, WP_077691001.1, WP_077691167.1, WP_014913038.1, WP_077691173.1, WP_077690824.1, WP_077693650.1, WP_077691003.1